Clusters of the STRING functional association network
Organism: Malus domestica

Mixed, incl. Macromolecule depalmitoylation, and GDP-Man:Man1GlcNAc2-PP-Dol alpha-1,3-mannosyltransferase activity: DVH24_037340, DVH24_030978, DVH24_030664, DVH24_013544, DVH24_029489, DVH24_012935, DVH24_029676, DVH24_039728, DVH24_041315, DVH24_004501, DVH24_013199, DVH24_031677, DVH24_035272, DVH24_020731, DVH24_020210, DVH24_008330, DVH24_035924, DVH24_010555, DVH24_011847, DVH24_011846, DVH24_003923, DVH24_038572, DVH24_003924, DVH24_025915, DVH24_018167
Mixed, incl. Macromolecule depalmitoylation, and Glycosyl-transferase family 4_5: DVH24_037340, DVH24_013544, DVH24_012935, DVH24_029676, DVH24_041315, DVH24_013199, DVH24_031677, DVH24_020731, DVH24_020210, DVH24_008330, DVH24_035924, DVH24_010555, DVH24_011847, DVH24_011846, DVH24_038572, DVH24_025915
Mixed, incl. Glycosyl-transferase family 4, and Macromolecule depalmitoylation: DVH24_037340, DVH24_012935, DVH24_029676, DVH24_041315, DVH24_013199, DVH24_031677, DVH24_020731, DVH24_008330, DVH24_035924, DVH24_010555, DVH24_025915
Glycosyl-transferase family 4, and Glycogen breakdown (glycogenolysis): DVH24_012935, DVH24_041315, DVH24_031677, DVH24_020731, DVH24_008330, DVH24_035924
Palmitoyl hydrolase activity, and SecA Wing/Scaffold: DVH24_030664, DVH24_029489, DVH24_035272, DVH24_003924, DVH24_018167
Mixed, incl. UDP-glucuronate 4-epimerase activity, and UDP-glucuronic acid decarboxylase: DVH24_012590, DVH24_041385, DVH24_017316, DVH24_024226, DVH24_024236, DVH24_000794
Ascorbate and aldarate metabolism, and GDP-mannose biosynthetic process: DVH24_037180, DVH24_007434, DVH24_007654, DVH24_037238, DVH24_030998, DVH24_012342, DVH24_029717, DVH24_016783, DVH24_019140, DVH24_004890, DVH24_036770, DVH24_004567, DVH24_003313, DVH24_006008, DVH24_009230, DVH24_009232, DVH24_040151, DVH24_022201, DVH24_006919, DVH24_035255, DVH24_011968, DVH24_024079, DVH24_024187, DVH24_010894, DVH24_015336, DVH24_015337, DVH24_004098, DVH24_004339, DVH24_038772, DVH24_005411, DVH24_023043, DVH24_014591, DVH24_009907
Mixed, incl. GDP-mannose biosynthetic process, and GDP-mannose 3,5-epimerase: DVH24_037180, DVH24_007434, DVH24_007654, DVH24_030998, DVH24_004890, DVH24_036770, DVH24_003313, DVH24_022201, DVH24_035255, DVH24_024187, DVH24_015336, DVH24_015337, DVH24_004098, DVH24_023043, DVH24_014591, DVH24_009907
GDP-mannose 3,5-epimerase, and GDP-L-galactose/GDP-D-glucose phosphorylase: DVH24_036770, DVH24_003313, DVH24_022201, DVH24_015336, DVH24_015337, DVH24_004098
GDP-mannose biosynthetic process: DVH24_037180, DVH24_007434, DVH24_030998, DVH24_035255, DVH24_024187, DVH24_023043, DVH24_014591
Ascorbate and aldarate metabolism: DVH24_037238, DVH24_012342, DVH24_029717, DVH24_019140, DVH24_004567, DVH24_006008, DVH24_009230, DVH24_009232, DVH24_040151, DVH24_006919, DVH24_011968, DVH24_024079, DVH24_004339, DVH24_038772, DVH24_005411
Ascorbate and aldarate metabolism: DVH24_012342, DVH24_029717, DVH24_019140, DVH24_004567, DVH24_006008, DVH24_009230, DVH24_009232, DVH24_040151, DVH24_011968, DVH24_004339
Mixed, incl. Ascorbate oxidase, third cupredoxin domain, and L-gulonolactone oxidase, plant: DVH24_012342, DVH24_004567, DVH24_009230, DVH24_040151, DVH24_004339
dTTP diphosphatase activity, and UDP-D-xylose metabolic process: DVH24_029437, DVH24_042653, DVH24_032816, DVH24_017298, DVH24_042505, DVH24_022730
GPI anchor metabolic process: DVH24_037292, DVH24_018591, DVH24_037189, DVH24_025229, DVH24_015475, DVH24_015555, DVH24_015595, DVH24_029700, DVH24_016855, DVH24_021253, DVH24_019670, DVH24_001895, DVH24_002282, DVH24_041171, DVH24_035057, DVH24_004367, DVH24_035035, DVH24_035076, DVH24_004917, DVH24_042087, DVH24_042117, DVH24_042123, DVH24_022209, DVH24_017450, DVH24_000549, DVH24_028581, DVH24_031657, DVH24_034603, DVH24_031857, DVH24_031813, DVH24_031734, DVH24_031812, DVH24_011912, DVH24_013834, DVH24_011911, DVH24_007968, DVH24_009722, DVH24_035733, DVH24_010043, DVH24_035734, DVH24_035715, DVH24_011214, DVH24_010377, DVH24_001263, DVH24_030522, DVH24_038015, DVH24_015372, DVH24_038039, DVH24_038037, DVH24_018376
GPI anchor metabolic process: DVH24_037292, DVH24_018591, DVH24_037189, DVH24_025229, DVH24_015475, DVH24_015555, DVH24_015595, DVH24_029700, DVH24_016855, DVH24_021253, DVH24_019670, DVH24_001895, DVH24_002282, DVH24_041171, DVH24_035057, DVH24_004367, DVH24_035035, DVH24_035076, DVH24_004917, DVH24_042087, DVH24_042117, DVH24_042123, DVH24_022209, DVH24_017450, DVH24_000549, DVH24_028581, DVH24_031657, DVH24_034603, DVH24_031857, DVH24_031734, DVH24_031812, DVH24_011912, DVH24_013834, DVH24_011911, DVH24_007968, DVH24_035734, DVH24_035715, DVH24_011214, DVH24_010377, DVH24_001263, DVH24_030522, DVH24_038015, DVH24_015372, DVH24_038039, DVH24_018376
Post-translational modification: synthesis of GPI-anchored proteins: DVH24_037292, DVH24_018591, DVH24_037189, DVH24_025229, DVH24_015475, DVH24_015555, DVH24_015595, DVH24_029700, DVH24_021253, DVH24_019670, DVH24_001895, DVH24_041171, DVH24_035057, DVH24_004367, DVH24_035035, DVH24_004917, DVH24_042087, DVH24_042117, DVH24_042123, DVH24_022209, DVH24_017450, DVH24_028581, DVH24_031857, DVH24_031734, DVH24_031812, DVH24_011912, DVH24_013834, DVH24_011911, DVH24_007968, DVH24_035715, DVH24_011214, DVH24_010377, DVH24_001263, DVH24_030522, DVH24_038015, DVH24_015372, DVH24_038039, DVH24_018376
Mostly uncharacterized, incl. Ribosomal protein S12e, and MRN-interacting protein: DVH24_037127, DVH24_019706, DVH24_002296, DVH24_001845, DVH24_041280, DVH24_028529, DVH24_009066, DVH24_004046, DVH24_017679, DVH24_038787, DVH24_017626
Synthesis of glycosylphosphatidylinositol (GPI): DVH24_015555, DVH24_015595, DVH24_029700, DVH24_019670, DVH24_035057, DVH24_004917, DVH24_042117, DVH24_042123, DVH24_022209, DVH24_017450, DVH24_031857, DVH24_011912, DVH24_013834, DVH24_011911, DVH24_035715, DVH24_011214, DVH24_030522, DVH24_038015, DVH24_018376
Synthesis of glycosylphosphatidylinositol (GPI): DVH24_015555, DVH24_029700, DVH24_019670, DVH24_035057, DVH24_004917, DVH24_042117, DVH24_042123, DVH24_022209, DVH24_031857, DVH24_013834, DVH24_011911, DVH24_011214, DVH24_030522, DVH24_018376
glycosylphosphatidylinositol-N-acetylglucosaminyltransferase (GPI-GnT) complex, and KxDL domain: DVH24_029700, DVH24_019670, DVH24_031857, DVH24_011214, DVH24_018376
Phosphatidylinositol N-acetylglucosaminyltransferase, and PIGA, GPI anchor biosynthesis: DVH24_015555, DVH24_035057, DVH24_042123, DVH24_013834, DVH24_030522
Glycosylphosphatidylinositol (GPI)-anchor biosynthesis, and GPI mannosyltransferase 2: DVH24_037292, DVH24_018591, DVH24_037189, DVH24_025229, DVH24_015475, DVH24_021253, DVH24_001895, DVH24_041171, DVH24_004367, DVH24_035035, DVH24_042087, DVH24_028581, DVH24_031734, DVH24_031812, DVH24_007968, DVH24_010377, DVH24_001263, DVH24_015372
Mixed, incl. Ribosomal protein S12e, and Ribosomal protein S4, conserved site: DVH24_037127, DVH24_019706, DVH24_002296, DVH24_028529, DVH24_038787, DVH24_017626
Mixed, incl. Protein localization to cell surface, and GPI transamidase component Gaa1: DVH24_037292, DVH24_018591, DVH24_025229, DVH24_001895, DVH24_028581, DVH24_031734, DVH24_007968, DVH24_010377, DVH24_001263, DVH24_015372
Protein localization to cell surface, and GPI transamidase component Gaa1: DVH24_001895, DVH24_028581, DVH24_031734, DVH24_001263, DVH24_015372
Sulfatase, and GPI mannosyltransferase 2: DVH24_037189, DVH24_021253, DVH24_004367, DVH24_035035, DVH24_031812
Mixed, incl. PGAP5/Cdc1/Ted1, and PGAP1-like protein: DVH24_016855, DVH24_002282, DVH24_035076, DVH24_000549, DVH24_031657, DVH24_034603, DVH24_035734
Oligosaccharide-lipid intermediate biosynthetic process, and Synthesis of Dolichyl-phosphate: DVH24_015680, DVH24_016443, DVH24_026865, DVH24_004932, DVH24_004589, DVH24_003622, DVH24_005857, DVH24_026913, DVH24_002546, DVH24_026896, DVH24_027234, DVH24_017447, DVH24_013855, DVH24_013859, DVH24_013908, DVH24_024141, DVH24_008376, DVH24_035632, DVH24_021352, DVH24_002674, DVH24_038913, DVH24_003040, DVH24_025845, DVH24_038919, DVH24_022933, DVH24_026509, DVH24_023097
Oligosaccharide-lipid intermediate biosynthetic process, and Dolichyldiphosphatase activity: DVH24_015680, DVH24_016443, DVH24_026865, DVH24_004932, DVH24_004589, DVH24_003622, DVH24_026896, DVH24_027234, DVH24_017447, DVH24_013855, DVH24_013859, DVH24_013908, DVH24_024141, DVH24_008376, DVH24_035632, DVH24_002674, DVH24_003040, DVH24_025845, DVH24_026509, DVH24_023097
Glycosyl transferase, ALG6/ALG8, and GDP-Man:Man3GlcNAc2-PP-Dol alpha-1,2-mannosyltransferase activity: DVH24_016443, DVH24_003622, DVH24_026896, DVH24_027234, DVH24_013855, DVH24_013859, DVH24_013908, DVH24_002674, DVH24_003040, DVH24_025845, DVH24_023097
GPI mannosyltransferase, and ALG3 protein: DVH24_026896, DVH24_027234, DVH24_013908, DVH24_002674, DVH24_003040, DVH24_023097
Dolichol-phosphate-mannose synthase complex, and Synthesis of dolichyl-phosphate-glucose: DVH24_015680, DVH24_024141, DVH24_008376, DVH24_035632, DVH24_026509
Mixed, incl. Mannose-P-dolichol utilization defect 1 protein, and RNA exonuclease 4, DEDDh 3-5 exonuclease domain: DVH24_027901, DVH24_030915, DVH24_012493, DVH24_019720, DVH24_003609, DVH24_031781, DVH24_020672, DVH24_032631
Mixed, incl. Lipid A metabolic process, and Mur ligase, N-terminal catalytic domain: DVH24_031339, DVH24_013238, DVH24_029426, DVH24_019817, DVH24_019663, DVH24_019910, DVH24_023546, DVH24_019809, DVH24_002377, DVH24_002375, DVH24_040301, DVH24_006931, DVH24_041506, DVH24_003625, DVH24_003349, DVH24_017031, DVH24_022193, DVH24_000092, DVH24_020990, DVH24_024391, DVH24_008065, DVH24_024806, DVH24_009091, DVH24_010920, DVH24_011682, DVH24_002879, DVH24_003153, DVH24_002810, DVH24_002880, DVH24_004187, DVH24_018090, DVH24_022506
Lipid A metabolic process, and Mur ligase, N-terminal catalytic domain: DVH24_029426, DVH24_019817, DVH24_019663, DVH24_019910, DVH24_023546, DVH24_002377, DVH24_040301, DVH24_006931, DVH24_003625, DVH24_003349, DVH24_017031, DVH24_022193, DVH24_020990, DVH24_008065, DVH24_024806, DVH24_009091, DVH24_010920, DVH24_011682, DVH24_003153, DVH24_018090, DVH24_022506
Lipid A metabolic process, and Acylneuraminate cytidylyltransferase: DVH24_029426, DVH24_019817, DVH24_002377, DVH24_040301, DVH24_006931, DVH24_003625, DVH24_003349, DVH24_017031, DVH24_022193, DVH24_010920, DVH24_011682, DVH24_003153
Acylneuraminate cytidylyltransferase, and Lipid A metabolic process: DVH24_029426, DVH24_019817, DVH24_040301, DVH24_003625, DVH24_010920, DVH24_011682, DVH24_003153
Mur ligase, N-terminal catalytic domain, and N-acetylglucosaminyltransferase, MurG: DVH24_019663, DVH24_019910, DVH24_023546, DVH24_008065, DVH24_024806, DVH24_009091, DVH24_022506
Mixed, incl. Transmembrane protein TMEM64, and Snf8/Vps36 family: DVH24_031339, DVH24_013238, DVH24_019809, DVH24_002375, DVH24_041506, DVH24_000092, DVH24_002879, DVH24_002810, DVH24_002880, DVH24_004187
